Beta-ketoadipate pathway in Amycolatopsis thailandensis

Class: Aromatic compound metabolism. Proteins placed by automatic annotation (unreviewed entries).

Sub-pathway: 5-oxo-4,5-dihydro-2-furylacetate from catechol
Step 3 of 3: muconolactone Delta-isomerase (EC 5.3.3.4). Genes: catC (CFP71_30140, A0A229RS79)
  (S)-muconolactone = (4,5-dihydro-5-oxofuran-2-yl)-acetate [RHEA:12348]
